# Base excision repair - Phaseolus vulgaris (common bean)
KEGG pathway pvu03410
Organism: Phaseolus vulgaris (common bean) (Eukaryotes > Plants > Eudicots > Pea family)
Derived from the reference map by orthology, which does not show that the pathway is active here.
Class: Genetic Information Processing > Replication and repair

[Genes]
OGG1 (137822702): N-glycosylase/DNA lyase OGG1 isoform X1 [K03660; EC 3.2.2.-, 4.2.99.18]
137807836: putative DNA glycosylase At3g47830 isoform X1 [K10773; EC 3.2.2.-, 4.2.99.18]
NTH2 (137827967): endonuclease III homolog 1, chloroplastic [K10773; EC 3.2.2.-, 4.2.99.18]
137835785: endonuclease III homolog 2, chloroplastic-like isoform X1 [K10773; EC 3.2.2.-, 4.2.99.18]
UNG (137830132): uracil-DNA glycosylase, mitochondrial isoform X1 [K03648; EC 3.2.2.27]
137819164: adenine DNA glycosylase [K03575; EC 3.2.2.31]
137814153: DNA-3-methyladenine glycosylase [K03652; EC 3.2.2.21]
137827547: polynucleotide 3'-phosphatase ZDP [K08073; EC 3.1.3.32, 2.7.1.78]
TDP1 (137810416): tyrosyl-DNA phosphodiesterase 1 [K10862; EC 3.1.4.-]
POL{LAMBDA} (137837265): DNA polymerase lambda isoform X1 [K03512; EC 2.7.7.7, 4.2.99.-]
PARP1 (137814278): poly [ADP-ribose] polymerase 1 [K24070; EC 2.4.2.30]
PARP2 (137830245): poly [ADP-ribose] polymerase 2 [K28005; EC 2.4.2.30]
137823972: protein ADP-ribosyltransferase PARP3 isoform X1 [K10798; EC 2.4.2.-]
137810324: poly(ADP-ribose) glycohydrolase 1-like isoform X1 [K07759; EC 3.2.1.143]
137810325: probable poly(ADP-ribose) glycohydrolase 2 [K07759; EC 3.2.1.143]
137827567: poly(ADP-ribose) glycohydrolase 1-like [K07759; EC 3.2.1.143]
137828550: poly(ADP-ribose) glycohydrolase 1-like [K07759; EC 3.2.1.143]
APTX (137818484): transcription factor bHLH140 [K10863; EC 3.6.1.70, 3.6.1.71, 3.6.1.72]
137835979: DNA-repair protein XRCC1 [K10803]
137820375: DNA polymerase delta catalytic subunit [K02327; EC 2.7.7.7]
137834730: DNA polymerase delta catalytic subunit-like isoform X1 [K02327; EC 2.7.7.7]
137814133: DNA polymerase delta small subunit-like [K02328]
137814145: DNA polymerase delta small subunit-like [K02328]
137824659: DNA polymerase delta small subunit-like [K02328]
POLD3 (137835266): uncharacterized protein [K03504]
137811776: uncharacterized protein [K03505]
137819547: DNA polymerase epsilon catalytic subunit A-like [K02324; EC 2.7.7.7]
DPB2 (137837885): DNA polymerase epsilon subunit B [K02325; EC 2.7.7.7]
NF-YB11 (137830403): DNA polymerase II subunit B4 [K02326; EC 2.7.7.7]
137817052: proliferating cell nuclear antigen-like [K04802]
137826076: proliferating cell nuclear antigen-like [K04802]
PCNA1 (137831428): proliferating cell nuclear antigen [K04802]
137836125: proliferating cell nuclear antigen-like [K04802]
RFC1 (137826732): replication factor C subunit 1 [K10754]
RFC2 (137807975): replication factor C subunit 2 [K10755]
137820636: replication factor C subunit 2-like [K10755]
137821511: replication factor C subunit 2-like isoform X1 [K10755]
137809588: replication factor C subunit 3-like [K10756]
137809865: uncharacterized protein [K10756]
137820119: uncharacterized protein [K10756]
137821826: replication factor C subunit 3 [K10756]
EMB2775 (137837316): replication factor C subunit 3 [K10756]
137830130: flap endonuclease 1 [K04799; EC 3.1.-.-]
LIG1 (137806069): DNA ligase 1-like [K10747; EC 6.5.1.1, 6.5.1.6, 6.5.1.7]
137834743: DNA ligase 1-like isoform X1 [K10747; EC 6.5.1.1, 6.5.1.6, 6.5.1.7]
MMH-1 (137836051): formamidopyrimidine-DNA glycosylase isoform X1 [K10563; EC 3.2.2.23, 4.2.99.18]
137820316: DNA-3-methyladenine glycosylase 1 [K01247; EC 3.2.2.21]
137806313: uncharacterized protein [K01246; EC 3.2.2.20]
137806327: uncharacterized protein [K01246; EC 3.2.2.20]
137807441: uncharacterized protein isoform X1 [K01246; EC 3.2.2.20]
137819291: uncharacterized protein [K01246; EC 3.2.2.20]
137821066: uncharacterized protein [K01246; EC 3.2.2.20]
137830246: uncharacterized protein [K01246; EC 3.2.2.20]
137834958: uncharacterized protein [K01246; EC 3.2.2.20]
ARP (137830531): DNA-(apurinic or apyrimidinic site) endonuclease, chloroplastic isoform X1 [K01142; EC 3.1.11.2]
137823510: DNA polymerase I A, chloroplastic/mitochondrial-like [K02335; EC 2.7.7.7]
137831183: DNA polymerase I A, chloroplastic/mitochondrial [K02335; EC 2.7.7.7]
